Organism: Triticum turgidum
Source: MapMan bin assignment (PLAZA 5.0)

Genes assigned to this bin (3):
- TRITD6Av1G171960
- TRITD6Bv1G159330
- TRITD6Av1G171830

MapMan bin: Lipid metabolism > glycerolipid biosynthesis > diacylglycerol > phosphatidate phosphatase (LPP-epsilon)
Identifier: 5.2.2.4
Parent bin: Lipid metabolism > glycerolipid biosynthesis > diacylglycerol
